Anthocyanin biosynthesis in [Lactobacillus] rogosae
Subsystem of Lactobacillus rogosae strain ATCC 27753 (Tjmoutinho/Lactobacillus), a genome-scale metabolic model of [Lactobacillus] rogosae. It holds 6 reactions and 1 gene.
The model file names no subsystems; reactions are grouped by the subsystem or pathway that their identifiers have in BiGG, VMH, KEGG or MetaCyc, so a group may be only a fragment of its pathway.

1. hydroxycinnamoyl-CoA:anthocyanidin 3,5-diglucoside 5-O-glucoside-6'''-O-hydroxycinnamoyltransferase, EC 2.3.1.153
   4-Coumaroyl-CoA + Pelargonin ⇌ CoA + Pelargonidin 3-O-beta-D-glucoside 5-O-(6-coumaroyl-beta-D-glucoside)  (cytosol)
   Genes: 706562_._3_._peg_._1572

2. hydroxycinnamoyl-CoA:anthocyanidin 3,5-diglucoside 5-O-glucoside-6'''-O-hydroxycinnamoyltransferase, EC 2.3.1.153
   Caffeoyl-CoA + Cyanin ⇌ CoA + Cyanidin 3-glucoside 5-caffeoylglucoside  (cytosol)
   Genes: 706562_._3_._peg_._1572

3. hydroxycinnamoyl-CoA:anthocyanidin 3,5-diglucoside 5-O-glucoside-6'''-O-hydroxycinnamoyltransferase, EC 2.3.1.153
   Caffeoyl-CoA + Delphin ⇌ CoA + Delphinidin 3-glucoside 5-caffoyl-glucoside  (cytosol)
   Genes: 706562_._3_._peg_._1572

4. hydroxycinnamoyl-CoA:anthocyanidin 3,5-diglucoside 5-O-glucoside-6'''-O-hydroxycinnamoyltransferase, EC 2.3.1.153
   4-Coumaroyl-CoA + Delphin ⇌ CoA + Delphinidin 3-O-beta-D-glucoside 5-O-(6-coumaroyl-beta-D-glucoside)  (cytosol)
   Genes: 706562_._3_._peg_._1572

5. hydroxycinnamoyl-CoA:anthocyanidin 3,5-diglucoside 5-O-glucoside-6'''-O-hydroxycinnamoyltransferase, EC 2.3.1.153
   Caffeoyl-CoA + Pelargonin ⇌ CoA + Pelargonidin 3-glucoside 5-caffeoylglucoside  (cytosol)
   Genes: 706562_._3_._peg_._1572

6. hydroxycinnamoyl-CoA:anthocyanidin 3,5-diglucoside 5-O-glucoside-6'''-O-hydroxycinnamoyltransferase, EC 2.3.1.153
   4-Coumaroyl-CoA + Cyanin ⇌ CoA + Cyanidin 3-O-beta-D-glucoside 5-O-(6-coumaroyl-beta-D-glucoside)  (cytosol)
   Genes: 706562_._3_._peg_._1572